One subsystem of EMBL GEMs Mariniblastus fucicola FC18, a genome-scale metabolic model of Mariniblastus fucicola FC18: 8 reactions and 3 genes.
The model file names no subsystems; reactions are grouped by the subsystem or pathway that their identifiers have in BiGG, VMH, KEGG or MetaCyc, so a group may be only a fragment of its pathway.

reaction | equation | compartment | EC | gene rule | PMID
Aldehyde dehydrogenase  propanal  NAD | H2O + Nicotinamide adenine dinucleotide + Propanal => 2 H+ + Nicotinamide adenine dinucleotide - reduced + Propionate (n-C3:0) | cytosol | - | WP_075085307.1 | -
Aldehyde dehydrogenase  aminoacetaldehyde  NAD | H2O + Nicotinamide adenine dinucleotide + Aminoacetaldehyde => Glycine + H+ + Nicotinamide adenine dinucleotide - reduced | cytosol | - | WP_075085307.1 | -
Aldehyde dehydrogenase  hexanal  NAD | H2O + Nicotinamide adenine dinucleotide + Hexanal => 2 H+ + Hexanoate (n-C6:0) + Nicotinamide adenine dinucleotide - reduced | cytosol | 1.2.1.3, 1.2.1.36, 1.2.1.48 | WP_075085307.1 | -
Glyoxalate carboligase | 2 Glyoxylate + H+ => CO2 + 2 Hydroxy 3 oxopropanoate | cytosol | 4.1.1.47 | - | -
2 hydroxy 3 oxopropionate reductase  NAD | (R)-Glycerate + Nicotinamide adenine dinucleotide <=> H+ + Nicotinamide adenine dinucleotide - reduced + 2 Hydroxy 3 oxopropanoate | cytosol | 1.1.1, 1.1.1.60 | WP_075083586.1 | -
Gluconokinase | ATP + D Gluconate => 6-Phospho-D-gluconate + ADP + H+ | cytosol | 2.7.1.12 | - | -
Inositol catabolic reactions  lumped | ATP + 2-Inosose => ADP + Dihydroxyacetone phosphate + 2 H+ + Malonate semialdehyde | cytosol | - | - | -
Methyl cis aconitase | 2-Methylcitrate <=> Methylisocitrate | cytosol | - | WP_075084413.1 | -

Genes: WP_075085307.1, WP_075083586.1, WP_075084413.1

Subsystem: Carbohydrates and related molecules